Organism: Strongyloides venezuelensis. Proteins placed by automatic annotation (unreviewed entries).

Member: aminocarboxymuconate-semialdehyde decarboxylase (EC 4.1.1.45). Genes: A0A0K0G0X1, A0A0K0G0X3
  (2Z,4Z)-2-amino-3-carboxymuconate 6-semialdehyde + H(+) = 2-aminomuconate 6-semialdehyde + CO2 [RHEA:16557]

Pathway: quinolate metabolism (secondary metabolite metabolism) in Strongyloides venezuelensis.
